Pathway: Quorum sensing - Nocardiopsis gilva
KEGG pathway ngv02024
Organism: Nocardiopsis gilva (Prokaryotes > Bacteria > Actinomycetota > Nocardiopsis)
Projected from a reference pathway through KEGG orthologs, so not all of it need apply to this organism.
Class: Cellular Processes > Cellular community - prokaryotes

[Genes]
* CDO52_12200: hypothetical protein [K08642; EC 3.4.24.-]
* CDO52_08380: 3-deoxy-7-phosphoheptulonate synthase [K01626; EC 2.5.1.54]
* CDO52_20875: 3-deoxy-7-phosphoheptulonate synthase [K01626; EC 2.5.1.54]
* CDO52_23455: DNA-binding response regulator [K07667]
* CDO52_04965: antibiotic biosynthesis monooxygenase [K11530; EC 5.3.1.32]
* CDO52_16360: ABC transporter substrate-binding protein [K02055]
* CDO52_16350: ABC transporter permease [K02053]
* CDO52_16355: ABC transporter permease [K02054]
* CDO52_16345: ABC transporter ATP-binding protein [K02052]
* CDO52_08585: ABC transporter ATP-binding protein [K02052]
* CDO52_12550: branched-chain amino acid ABC transporter substrate-binding protein [K01999]
* CDO52_12530: branched-chain amino acid ABC transporter permease [K01997]
* CDO52_12535: branched-chain amino acid ABC transporter permease [K01998]
* CDO52_12540: ABC transporter ATP-binding protein [K01995]
* CDO52_12545: ABC transporter ATP-binding protein [K01996]
* CDO52_10160: long-chain-fatty-acid--CoA ligase [K01897; EC 6.2.1.3]
* CDO52_23725: acyl-CoA synthetase [K01897; EC 6.2.1.3]
* CDO52_15500: hypothetical protein [K01897; EC 6.2.1.3]
* CDO52_11530: long-chain fatty acid--CoA ligase [K01897; EC 6.2.1.3]
* CDO52_16295: hypothetical protein [K01897; EC 6.2.1.3]
* CDO52_12205: long-chain fatty acid--CoA ligase [K01897; EC 6.2.1.3]
* CDO52_12210: long-chain fatty acid--CoA ligase [K01897; EC 6.2.1.3]
* CDO52_02355: Crp/Fnr family transcriptional regulator [K10914]
* CDO52_03020: Crp/Fnr family transcriptional regulator [K10914]
* CDO52_16895: Crp/Fnr family transcriptional regulator [K10914]
* CDO52_01210: Crp/Fnr family transcriptional regulator [K10914]
* CDO52_09055: ABC transporter substrate-binding protein [K02035]
* CDO52_11025: ABC transporter substrate-binding protein [K02035]
* CDO52_09435: peptide ABC transporter substrate-binding protein [K02035]
* CDO52_14060: peptide ABC transporter substrate-binding protein [K02035]
* CDO52_14075: peptide ABC transporter substrate-binding protein [K02035]
* CDO52_04305: hypothetical protein [K02035]
* CDO52_04315: ABC transporter permease [K02033]
* CDO52_09060: peptide ABC transporter permease [K02033]
* CDO52_11030: ABC transporter permease [K02033]
* CDO52_09430: ABC transporter permease [K02033]
* CDO52_14080: ABC transporter permease [K02033]
* CDO52_09065: ABC transporter permease [K02034]
* CDO52_11035: ABC transporter permease [K02034]
* CDO52_04435: ABC transporter permease [K02034]
* CDO52_09425: ABC transporter permease [K02034]
* CDO52_14070: ABC transporter permease [K02034]
* CDO52_09070: ABC transporter ATP-binding protein [K02031]
* CDO52_11040: ABC transporter ATP-binding protein [K02031]
* CDO52_04440: ABC transporter ATP-binding protein [K02031]
* CDO52_09420: ABC transporter ATP-binding protein [K02031]
* CDO52_14085: ABC transporter ATP-binding protein [K02031]
* CDO52_04445: ABC transporter ATP-binding protein [K02031]
* CDO52_04180: insertase [K03217]
* CDO52_02070: membrane protein insertase YidC [K03217]
* CDO52_06315: protein translocase subunit SecDF [K12257]
* CDO52_25300: preprotein translocase subunit SecE [K03073]
* CDO52_18830: preprotein translocase subunit SecG [K03075]
* CDO52_25120: preprotein translocase subunit SecY [K03076]
* yajC (CDO52_19260): preprotein translocase subunit YajC [K03210]
* CDO52_24085: preprotein translocase subunit SecA [K03070; EC 7.4.2.8]
* CDO52_26105: accessory Sec system translocase SecA2 [K03070; EC 7.4.2.8]
* CDO52_09490: accessory Sec system translocase SecA2 [K03070; EC 7.4.2.8]
* CDO52_08840: signal recognition particle-docking protein FtsY [K03110]
* CDO52_08865: signal recognition particle protein [K03106; EC 3.6.5.4]
* CDO52_09235: phospholipase C, phosphocholine-specific [K01114; EC 3.1.4.3]
* CDO52_03830: hypothetical protein [K20483; EC 3.13.2.4]
* CDO52_26060: hypothetical protein [K20483; EC 3.13.2.4]
* CDO52_03825: lanthionine synthetase [K20484; EC 3.13.2.4]
* CDO52_26065: lanthionine synthetase [K20484; EC 3.13.2.4]
* CDO52_11655: lantibiotic ABC transporter ATP-binding protein [K20490]
* CDO52_11660: hypothetical protein [K20491]
